MapMan bin: Protein homeostasis > autophagy > phagophore expansion > ATG8-binding cargo receptor activities > cargo receptor protein (PUX7/8/9/13)
Species: Solanum tuberosum
Database: MapMan bin assignment (PLAZA 5.0)
Identifier: 19.3.3.1.4
Parent bin: Protein homeostasis > autophagy > phagophore expansion > ATG8-binding cargo receptor activities

Genes assigned to this bin (3):
- LOC102579677 (plant UBX domain-containing protein 8)
- LOC102591255 (plant UBX domain-containing protein 7)
- LOC102595409 (plant UBX domain-containing protein 7-like)
